# Protein modification > phosphorylation > TKL protein kinase superfamily

Organism: Physcomitrium patens
Source: MapMan bin assignment (PLAZA 5.0)

Protein modification > phosphorylation > TKL protein kinase superfamily > protein kinase (LRR-I) (7):
LOC112277052, LOC112279273, LOC112281331, LOC112281419, LOC112281880, LOC112282000, LOC112282008

Protein modification > phosphorylation > TKL protein kinase superfamily > LRR-X protein kinase families (8):
- LOC112275342 (uncharacterized LOC112275342)
- LOC112284967 (probably inactive leucine-rich repeat receptor-like protein kinase At5g48380)
- LOC112288544 (uncharacterized LOC112288544)
- LOC112291055 (uncharacterized LOC112291055)
- LOC112291517 (putative inactive receptor kinase At1g27190)
- LOC112294854 (probably inactive leucine-rich repeat receptor-like protein kinase At5g48380)
- LOC112294898 (uncharacterized LOC112294898)
- LOC112295766 (uncharacterized LOC112295766)

Protein modification > phosphorylation > TKL protein kinase superfamily > protein kinase (LRR-XI) (4):
LOC112285298 LOC112283966 LOC112276979 LOC112290480

Protein modification > phosphorylation > TKL protein kinase superfamily > LRR-XIII protein kinase families (10):
LOC112272826, LOC112273920, LOC112274863, LOC112278214, LOC112281866, LOC112283286, LOC112289175, LOC112290200, LOC112295578, Pp3c1_17360

Protein modification > phosphorylation > TKL protein kinase superfamily > protein kinase (LRR-XIV) (5):
- LOC112282359 (uncharacterized LOC112282359)
- LOC112283146 (uncharacterized LOC112283146)
- LOC112288180 (uncharacterized LOC112288180)
- LOC112280534 (uncharacterized LOC112280534)
- LOC112285160 (uncharacterized LOC112285160)

Protein modification > phosphorylation > TKL protein kinase superfamily > protein kinase (LRR-XV) (1):
LOC112284801

Protein modification > phosphorylation > TKL protein kinase superfamily > protein kinase (CrlRLK1) (6):
- LOC141045781 (receptor-like protein kinase THESEUS 1)
- LOC112286666 (receptor-like protein kinase THESEUS 1)
- LOC112286292 (receptor-like protein kinase THESEUS 1)
- LOC112273503 (receptor-like protein kinase THESEUS 1)
- Pp3c11_6870
- LOC112273293 (receptor-like protein kinase THESEUS 1)

Protein modification > phosphorylation > TKL protein kinase superfamily > protein kinase (Extensin) (9):
LOC112286765, LOC112287659, LOC112288085, LOC112291448, LOC112281275, LOC112283806, LOC112278705, LOC112283000, LOC112291425

Protein modification > phosphorylation > TKL protein kinase superfamily > protein kinase (L-lectin) (6):
- LOC112280241 (putative L-type lectin-domain containing receptor kinase S.7)
- LOC112282369 (L-type lectin-domain containing receptor kinase IX.1)
- LOC112284889 (putative L-type lectin-domain containing receptor kinase S.7)
- LOC112287195 (putative L-type lectin-domain containing receptor kinase S.7)
- LOC112288262 (putative L-type lectin-domain containing receptor kinase S.7)
- LOC112291286 (lectin-like protein At1g53060)

Protein modification > phosphorylation > TKL protein kinase superfamily > protein kinase (LRR-II) (7):
LOC112278174, LOC112279514, LOC112280019, LOC112280412, LOC112280930, LOC112285799, LOC112289240

Protein modification > phosphorylation > TKL protein kinase superfamily > protein kinase (LRK10-1-like) (2):
- LOC112290939 (wall-associated receptor kinase-like 14)
- LOC112293997 (wall-associated receptor kinase-like 14)

Protein modification > phosphorylation > TKL protein kinase superfamily > protein kinase (LysM) (11):
LOC112277841 LOC112278484 LOC112281678 LOC112282264 LOC112282536 LOC112284489 LOC112285043 LOC112287097 LOC112288437 LOC112292027 Pp3c13_11820

Protein modification > phosphorylation > TKL protein kinase superfamily > protein kinase (PERK) (5):
LOC112281782, LOC112285312, LOC112287887, LOC112289212, LOC112292524

Protein modification > phosphorylation > TKL protein kinase superfamily > protein kinase (RKF3) (4):
LOC112275603, LOC112277229, LOC112285742, LOC112287273

Protein modification > phosphorylation > TKL protein kinase superfamily > G-Lectin protein kinase families (1):
- LOC112293529 (G-type lectin S-receptor-like serine/threonine-protein kinase At1g34300)

Protein modification > phosphorylation > TKL protein kinase superfamily > protein kinase (Crinkly-like) (1):
- LOC112284070 (putative receptor protein kinase CRINKLY4)

Protein modification > phosphorylation > TKL protein kinase superfamily > protein kinase (C-Lectin) (2):
LOC112287862 LOC112291886

Protein modification > phosphorylation > TKL protein kinase superfamily > URK kinase families (1):
LOC112290257

Protein modification > phosphorylation > TKL protein kinase superfamily > protein kinase (LRR-III) (18):
LOC112272724, LOC112274431, LOC112274433, LOC112275392, LOC112277380, LOC112279539, LOC112287183, LOC112288004, LOC112288740, LOC112291121, LOC112291381, LOC112293721, LOC112295426, LOC112295427, LOC112295844, LOC112295967, Pp3c15_23400, Pp3c19_14630

Protein modification > phosphorylation > TKL protein kinase superfamily > protein kinase (MAP3K-RAF) (36):
LOC112273305 LOC112274059 LOC112274110 LOC112274913 LOC112279362 LOC112282308 LOC112283145 LOC112284617 LOC112284638 LOC112284719 LOC112285714 LOC112286350 LOC112286788 LOC112287122 LOC112287826 LOC112287833 LOC112288454 LOC112288795 LOC112288891 LOC112289239 LOC112289323 LOC112289529 LOC112290178 LOC112290957 LOC112291100
LOC112291981 LOC112292346 LOC112293103 LOC112293462 LOC112294778 LOC112294926 LOC112295305 LOC112296121 Pp3c14_25240 Pp3c3_36760 Pp3c3_36775

Protein modification > phosphorylation > TKL protein kinase superfamily > MLK protein kinase families (2):
LOC112281350, LOC112272735

Protein modification > phosphorylation > TKL protein kinase superfamily > protein kinase (PERK-related) (5):
LOC112290016, LOC112285599, LOC112294472, LOC112288843, LOC112277979

Protein modification > phosphorylation > TKL protein kinase superfamily > receptor-like protein kinase (RLCK-II) (2):
LOC112287101, LOC112292290

Protein modification > phosphorylation > TKL protein kinase superfamily > receptor-like protein kinase (RLCK-IV) (7):
- LOC112274703 (calmodulin-binding receptor-like cytoplasmic kinase 3)
- LOC112281809 (calmodulin-binding receptor-like cytoplasmic kinase 2)
- LOC112275731 (calmodulin-binding receptor-like cytoplasmic kinase 2)
- LOC112296130 (calmodulin-binding receptor-like cytoplasmic kinase 2)
- LOC112290714 (calmodulin-binding receptor-like cytoplasmic kinase 2)
- LOC112280426 (calmodulin-binding receptor-like cytoplasmic kinase 2)
- LOC141044574 (calmodulin-binding receptor-like cytoplasmic kinase 2)

Protein modification > phosphorylation > TKL protein kinase superfamily > receptor-like protein kinase (RLCK-V) (2):
- LOC112278941 (putative serine/threonine-protein kinase At1g01540)
- LOC112290735 (putative serine/threonine-protein kinase At1g01540)

Protein modification > phosphorylation > TKL protein kinase superfamily > receptor-like protein kinase (RLCK-VI) (10):
LOC112272992, LOC112276779, LOC112278752, LOC112279949, LOC112284057, LOC112285789, LOC112291194, LOC112293840, Pp3c25_1650, Pp3c25_1655

Protein modification > phosphorylation > TKL protein kinase superfamily > RLCK-VII receptor-like protein kinase families (10):
- LOC112282602 (putative serine/threonine-protein kinase PBL7)
- LOC112282882 (putative serine/threonine-protein kinase PBL7)
- LOC112283455 (putative serine/threonine-protein kinase PBL7)
- LOC112283883 (putative serine/threonine-protein kinase PBL7)
- LOC112285024 (receptor-like cytoplasmic kinase 176)
- LOC112288583 (receptor-like cytoplasmic kinase 176)
- LOC112291251 (serine/threonine-protein kinase PCRK1)
- LOC112291518 (serine/threonine-protein kinase PCRK1)
- LOC112294003 (serine/threonine-protein kinase PCRK1)
- LOC112294426 (serine/threonine-protein kinase PCRK1)

Protein modification > phosphorylation > TKL protein kinase superfamily > RLCK-VIII receptor-like protein kinase families (3):
- LOC112284954 (pto-interacting protein 1)
- LOC112285187 (protein CYTOSOLIC ABA RECEPTOR KINASE 7)
- LOC112285312 (proline-rich receptor-like protein kinase PERK13)

Protein modification > phosphorylation > TKL protein kinase superfamily > protein kinase (LRR-IV) (1):
LOC112289424

Protein modification > phosphorylation > TKL protein kinase superfamily > receptor-like protein kinase (RLCK-X) (1):
LOC112282117

Protein modification > phosphorylation > TKL protein kinase superfamily > receptor-like protein kinase (RLCK-XI) (2):
LOC112279987, LOC112290895

Protein modification > phosphorylation > TKL protein kinase superfamily > receptor-like protein kinase (RLCK-XII) (8):
LOC112273665, LOC112274216, LOC112275080, LOC112275529, LOC112286030, LOC112294931, LOC112295808, Pp3c24_15590

Protein modification > phosphorylation > TKL protein kinase superfamily > receptor-like protein kinase (RLCK-XV) (4):
LOC112287847 LOC112278390 LOC112283173 LOC112280259

Protein modification > phosphorylation > TKL protein kinase superfamily > protein kinase (LRR-V) (6):
LOC112275609 LOC112279896 LOC112281040 LOC112282933 LOC112293841 Pp3c6_26930

Protein modification > phosphorylation > TKL protein kinase superfamily > LRR-VI protein kinase families (8):
LOC112294888, Pp3c1_15010, LOC112294068, LOC112291520, LOC112291330, Pp3c1_15011, LOC112284282, LOC112278838

Protein modification > phosphorylation > TKL protein kinase superfamily > protein kinase (LRR-VII) (11):
LOC112282978, LOC112274705, LOC112280591, LOC112289499, LOC112281683, LOC112280947, LOC112289981, LOC112284391, LOC112283103, LOC112289003, LOC112285718

Protein modification > phosphorylation > TKL protein kinase superfamily > LRR-VIII protein kinase families (13):
LOC112285798 LOC112272650 LOC112281397 LOC112275963 LOC112274434 LOC112276060 LOC112275507 Pp3c19_4590 LOC112275899 LOC112273361 LOC112273636 LOC112275089 Pp3c12_2140

Protein modification > phosphorylation > TKL protein kinase superfamily > protein kinase (LRR-IX) (3):
LOC112287206 Pp3c15_17310 Pp3c15_17314

Identifier: 18.4.1
Parent bin: Protein modification > phosphorylation
Child terms with annotated genes: Protein modification > phosphorylation > TKL protein kinase superfamily > protein kinase (LRR-I) (7); Protein modification > phosphorylation > TKL protein kinase superfamily > LRR-X protein kinase families (8); Protein modification > phosphorylation > TKL protein kinase superfamily > protein kinase (LRR-XI) (4); Protein modification > phosphorylation > TKL protein kinase superfamily > LRR-XIII protein kinase families (10); Protein modification > phosphorylation > TKL protein kinase superfamily > protein kinase (LRR-XIV) (5); Protein modification > phosphorylation > TKL protein kinase superfamily > protein kinase (LRR-XV) (1); Protein modification > phosphorylation > TKL protein kinase superfamily > protein kinase (CrlRLK1) (6); Protein modification > phosphorylation > TKL protein kinase superfamily > protein kinase (Extensin) (9); Protein modification > phosphorylation > TKL protein kinase superfamily > protein kinase (L-lectin) (6); Protein modification > phosphorylation > TKL protein kinase superfamily > protein kinase (LRR-II) (7); Protein modification > phosphorylation > TKL protein kinase superfamily > protein kinase (LRK10-1-like) (2); Protein modification > phosphorylation > TKL protein kinase superfamily > protein kinase (LysM) (11); Protein modification > phosphorylation > TKL protein kinase superfamily > protein kinase (PERK) (5); Protein modification > phosphorylation > TKL protein kinase superfamily > protein kinase (RKF3) (4); Protein modification > phosphorylation > TKL protein kinase superfamily > G-Lectin protein kinase families (1); Protein modification > phosphorylation > TKL protein kinase superfamily > protein kinase (Crinkly-like) (1); Protein modification > phosphorylation > TKL protein kinase superfamily > protein kinase (C-Lectin) (2); Protein modification > phosphorylation > TKL protein kinase superfamily > URK kinase families (1); Protein modification > phosphorylation > TKL protein kinase superfamily > protein kinase (LRR-III) (18); Protein modification > phosphorylation > TKL protein kinase superfamily > protein kinase (MAP3K-RAF) (36); Protein modification > phosphorylation > TKL protein kinase superfamily > MLK protein kinase families (2); Protein modification > phosphorylation > TKL protein kinase superfamily > protein kinase (PERK-related) (5); Protein modification > phosphorylation > TKL protein kinase superfamily > receptor-like protein kinase (RLCK-II) (2); Protein modification > phosphorylation > TKL protein kinase superfamily > receptor-like protein kinase (RLCK-IV) (7); Protein modification > phosphorylation > TKL protein kinase superfamily > receptor-like protein kinase (RLCK-V) (2); Protein modification > phosphorylation > TKL protein kinase superfamily > receptor-like protein kinase (RLCK-VI) (10); Protein modification > phosphorylation > TKL protein kinase superfamily > RLCK-VII receptor-like protein kinase families (10); Protein modification > phosphorylation > TKL protein kinase superfamily > RLCK-VIII receptor-like protein kinase families (3); Protein modification > phosphorylation > TKL protein kinase superfamily > protein kinase (LRR-IV) (1); Protein modification > phosphorylation > TKL protein kinase superfamily > receptor-like protein kinase (RLCK-X) (1); Protein modification > phosphorylation > TKL protein kinase superfamily > receptor-like protein kinase (RLCK-XI) (2); Protein modification > phosphorylation > TKL protein kinase superfamily > receptor-like protein kinase (RLCK-XII) (8); Protein modification > phosphorylation > TKL protein kinase superfamily > receptor-like protein kinase (RLCK-XV) (4); Protein modification > phosphorylation > TKL protein kinase superfamily > protein kinase (LRR-V) (6); Protein modification > phosphorylation > TKL protein kinase superfamily > LRR-VI protein kinase families (8); Protein modification > phosphorylation > TKL protein kinase superfamily > protein kinase (LRR-VII) (11); Protein modification > phosphorylation > TKL protein kinase superfamily > LRR-VIII protein kinase families (13); Protein modification > phosphorylation > TKL protein kinase superfamily > protein kinase (LRR-IX) (3)
